A KEGG organism pathway
Organism: Kosakonia styphnolobii (Prokaryotes > Bacteria > Enterobacteria > Kosakonia)
The steps and any description are KEGG's general ones. This genome's genes are matched to them by orthology.
Only part of this genome's gene assignments is listed here.

[Reactions]
  UDP-glucose => UDP-glucuronate. UDP-glucose + H2O + 2 NAD+ <=> UDP-glucuronate + 2 NADH + 2 H+ (R00286, EC 1.1.1.22). Catalysed by UDPglucose 6-dehydrogenase: ugd (Q5705_03655).
  5-Dehydro-4-deoxy-D-glucarate <=> 2-Hydroxy-3-oxopropanoate + Pyruvate. 5-Dehydro-4-deoxy-D-glucarate <=> Pyruvate + 2-Hydroxy-3-oxopropanoate (R02754, EC 4.1.2.20). Catalysed by 2-dehydro-3-deoxyglucarate aldolase: garL (Q5705_13975).
  2-Hydroxy-3-oxopropanoate + Pyruvate <=> 2-Dehydro-3-deoxy-D-glucarate (R03277, EC 4.1.2.20). Catalysed by 2-dehydro-3-deoxyglucarate aldolase: garL.
  D-Galactarate <=> 5-Dehydro-4-deoxy-D-glucarate. D-Galactarate <=> 5-Dehydro-4-deoxy-D-glucarate + H2O (R05608, EC 4.2.1.42). Catalysed by galactarate dehydratase: garD (Q5705_13965).

This pathway is Ascorbate and aldarate metabolism - Kosakonia styphnolobii.
KEGG pathway ksy00053
Class: Metabolism > Carbohydrate metabolism
